EMBL GEMs Flavobacterium saccharophilum DSM 1811: Valine, leucine, and isoleucine metabolism
Organism: Flavobacterium saccharophilum DSM 1811
19 reactions and 18 genes.
The model file names no subsystems; reactions are grouped by the subsystem or pathway that their identifiers have in BiGG, VMH, KEGG or MetaCyc, so a group may be only a fragment of its pathway.

1. 3-hydroxyisobutyryl-CoA hydrolase (3HBCOAHL), EC 3.1.2.4
   H2O + (S)-3-Hydroxyisobutyryl-CoA -> CoA + H+ + 3-Hydroxy-2-methylpropanoate  (cytosol)

2. Acetolactate synthase (ACLS), EC 2.2.1.6
   H+ + 2 Pyruvate -> (S)-2-Acetolactate + CO2  (cytosol)
   Genes: (WP_072970765.1 and WP_072971754.1) or (WP_072971754.1 and WP_072972426.1)

3. Ketol-acid reductoisomerase (2,3-dihydroxy-3-methylbutanoate) (KARA1), EC 1.1.1.86
   (R)-2,3-Dihydroxy-3-methylbutanoate + NADP+ <-> (S)-2-Acetolactate + H+ + NADPH  (cytosol)
   Genes: WP_072970764.1

4. Acyl CoA dehydrogenase  isobutyryl CoA (ACOADH2), EC 1.3.99.2
   O2 + 2 Isobutyryl-CoA -> 2 H2O + 2 2-Methylprop-2-enoyl-CoA  (cytosol)
   Genes: WP_072972674.1 or WP_072975079.1

5. Dihydroxy-acid dehydratase (2,3-dihydroxy-3-methylbutanoate) (DHAD1), EC 4.2.1.9
   (R)-2,3-Dihydroxy-3-methylbutanoate -> 3-Methyl-2-oxobutanoate + H2O  (cytosol)
   Genes: WP_072970766.1

6. 2-isopropylmalate synthase (IPPS), EC 2.3.3.13
   3-Methyl-2-oxobutanoate + Acetyl-CoA + H2O -> 3-Carboxy-3-hydroxy-4-methylpentanoate + CoA + H+  (cytosol)
   Genes: WP_072970250.1 or WP_072971757.1

7. 2-isopropylmalate hydratase (IPPMIb), EC 4.2.1.33
   2-Isopropylmaleate + H2O <-> 3-Carboxy-3-hydroxy-4-methylpentanoate  (cytosol)
   Genes: WP_072970252.1 or (WP_007809710.1 and WP_072970252.1)

8. Valine dehydrogenase (VALDHr), EC 1.4.1.23, 1.4.1.9
   H2O + NAD+ + L-Valine <-> 3-Methyl-2-oxobutanoate + H+ + NADH + Ammonium  (cytosol)
   Genes: WP_072975802.1

9. Valine transaminase (VALTA), EC 2.6.1.6
   2-Oxoglutarate + L-Valine <-> 3-Methyl-2-oxobutanoate + L-Glutamate  (cytosol)
   Genes: WP_072972696.1 or WP_072974497.1

10. Isoleucine transaminase (ILETA), EC 2.6.1.42
   2-Oxoglutarate + L-Isoleucine <-> (S)-3-Methyl-2-oxopentanoate + L-Glutamate  (cytosol)
   Genes: WP_072972696.1 or WP_072974497.1

11. Leucine transaminase (LEUTA), EC 2.6.1.67
   2-Oxoglutarate + L-Leucine <-> 4-Methyl-2-oxopentanoate + L-Glutamate  (cytosol)
   Genes: WP_072972696.1 or WP_072974497.1

12. L leucine dehydrogenase (LLEUDr), EC 1.4.1.9
   H2O + L-Leucine + NAD+ <-> 4-Methyl-2-oxopentanoate + H+ + NADH + Ammonium  (cytosol)
   Genes: WP_072975802.1

13. 3-isopropylmalate dehydrogenase (IPMD), EC 1.1.1.85
   3-Carboxy-2-hydroxy-4-methylpentanoate + NAD+ -> 3-Carboxy-4-methyl-2-oxopentanoate + H+ + NADH  (cytosol)
   Genes: WP_072970249.1 or WP_072970767.1

14. 2-Oxo-4-methyl-3-carboxypentanoate decarboxylation (OMCDC), EC 1.1.1.85
   3-Carboxy-4-methyl-2-oxopentanoate + H+ -> 4-Methyl-2-oxopentanoate + CO2  (cytosol)
   Genes: none (spontaneous)

15. 3-isopropylmalate dehydratase (IPPMIa), EC 4.2.1.33
   3-Carboxy-2-hydroxy-4-methylpentanoate <-> 2-Isopropylmaleate + H2O  (cytosol)
   Genes: WP_072970252.1 or (WP_007809710.1 and WP_072970252.1)

16. L-threonine deaminase (THRD_L), EC 4.3.1.19
   L-Threonine -> 2-Oxobutanoate + Ammonium  (cytosol)
   Genes: WP_072972634.1 or WP_072975536.1

17. 2-aceto-2-hydroxybutanoate synthase (ACHBS), EC 2.2.1.6
   2-Oxobutanoate + H+ + Pyruvate -> (S)-2-Aceto-2-hydroxybutanoate + CO2  (cytosol)
   Genes: (WP_072970765.1 and WP_072971754.1) or (WP_072971754.1 and WP_072972426.1)

18. Ketol-acid reductoisomerase (2-Acetolactate) (KARA2), EC 1.1.1.86
   (S)-2-Aceto-2-hydroxybutanoate + H+ + NADPH <-> (R)-2,3-Dihydroxy-3-methylpentanoate + NADP+  (cytosol)
   Genes: WP_072970764.1

19. Dihydroxy-acid dehydratase (2,3-dihydroxy-3-methylpentanoate) (DHAD2), EC 4.2.1.9
   (R)-2,3-Dihydroxy-3-methylpentanoate -> (S)-3-Methyl-2-oxopentanoate + H2O  (cytosol)
   Genes: WP_072970766.1

Genes: WP_072970765.1, WP_072971754.1, WP_072972426.1, WP_072972674.1, WP_072975079.1, WP_072970766.1, WP_072972696.1, WP_072974497.1, WP_072970249.1, WP_072970767.1, WP_072970252.1, WP_007809710.1, WP_072970250.1, WP_072971757.1, WP_072970764.1, WP_072975802.1, WP_072972634.1, WP_072975536.1